Valine, leucine and isoleucine degradation in Woodsholea maritima DSM 17123
Subsystem of EMBL GEMs Woodsholea maritima DSM 17123, a genome-scale metabolic model of Woodsholea maritima DSM 17123. It holds 3 reactions and 4 genes.
The model file names no subsystems; reactions are grouped by the subsystem or pathway that their identifiers have in BiGG, VMH, KEGG or MetaCyc, so a group may be only a fragment of its pathway.

reaction | equation | compartment | EC | gene rule | PMID
2-oxoisovalerate dehydrogenase (acylating; 4-methyl-2-oxopentaoate) | 4-Methyl-2-oxopentanoate + Coenzyme A + Nicotinamide adenine dinucleotide -> CO2 + Nicotinamide adenine dinucleotide - reduced + Isovaleryl-CoA | cytosol | 1.2.1.25 | WP_019962252.1 and WP_019962253.1 and WP_019962254.1 and WP_019962255.1 | -
2-oxoisovalerate dehydrogenase (acylating; 3-methyl-2-oxobutanoate) | 3-Methyl-2-oxobutanoate + Coenzyme A + Nicotinamide adenine dinucleotide -> CO2 + Nicotinamide adenine dinucleotide - reduced + Isobutyryl-CoA | cytosol | 1.2.1.25 | WP_019962252.1 and WP_019962253.1 and WP_019962254.1 and WP_019962255.1 | -
2-oxoisovalerate dehydrogenase (acylating; 3-methyl-2-oxopentanoate) | (S)-3-Methyl-2-oxopentanoate + Coenzyme A + Nicotinamide adenine dinucleotide -> CO2 + Nicotinamide adenine dinucleotide - reduced + 2-Methylbutanoyl-CoA | cytosol | 1.2.1.25 | WP_019962252.1 and WP_019962253.1 and WP_019962254.1 and WP_019962255.1 | -

Genes: WP_019962252.1, WP_019962253.1, WP_019962254.1, WP_019962255.1